Pantothenate/CoA biosynthesis in Antarcticibacterium flavum JB01H24

Genome GCF_006159205.1 (Bacteroidota); 7 of 13 orthologous groups present.

- PanB, Ketopantoate hydroxymethyltransferase (COG0413; EC 2.1.2.11): FHG64_RS04325 (WP_139065266.1, 272 aa)
  (6R)-5,10-methylene-5,6,7,8-tetrahydrofolate + 3-methyl-2-oxobutanoate + H2O = 2-dehydropantoate + (6S)-5,6,7,8-tetrahydrofolate
- PanD, Aspartate 1-decarboxylase (COG0853; EC 4.1.1.11): FHG64_RS10480 (WP_139066357.1, 116 aa)
  L-aspartate + H(+) = beta-alanine + CO2
- GadA, Aspartate 1-decarboxylase (COG0076; EC 4.1.1.11): FHG64_RS03115 (WP_139065035.1, 485 aa)
  L-aspartate + H(+) = beta-alanine + CO2
- PanC, Pantothenate synthetase (pantoate--beta-alanine ligase, AMP-forming) (COG0414; EC 6.3.2.1): FHG64_RS10485 (WP_139066358.1, 283 aa)
  (R)-pantoate + beta-alanine + ATP = (R)-pantothenate + AMP + diphosphate + H(+)
- CoaBC, Phosphopantothenoylcysteine synthetase (COG0452; EC 4.1.1.36;EC 6.3.2.5): FHG64_RS14480 (WP_139067082.1, 402 aa)
  N-[(R)-4-phosphopantothenoyl]-L-cysteine + H(+) = (R)-4'-phosphopantetheine + CO2; (R)-4'-phosphopantothenate + L-cysteine + CTP = N-[(R)-4-phosphopantothenoyl]-L-cysteine + CMP + diphosphate + H(+)
- CoaD, Phosphopantetheine adenylyltransferase (COG0669; EC 2.7.7.3): FHG64_RS13925 (WP_139066974.1, 150 aa)
  (R)-4'-phosphopantetheine + ATP + H(+) = 3'-dephospho-CoA + diphosphate
- CoaE, Dephospho-CoA kinase (COG0237; EC 2.7.1.24): FHG64_RS14510 (WP_139067087.1, 201 aa)
  3'-dephospho-CoA + ATP = ADP + CoA + H(+)
Not found in this genome: PanE (COG1893), aPPS (COG1701), CoaA (COG1072), PanK (COG5146), PoK (COG1829), CAB4 (COG1019)
